Organism: Salipaludibacillus LMS25, genome GCF_024362805.1 (Bacilli); 8 of 12 orthologous groups of one pathway present.

- AtpA, FoF1-type ATP synthase, alpha subunit (COG0056; EC 7.1.2.2): MM221_RS06905 (WP_255237467.1, 500 aa)
- AtpD, FoF1-type ATP synthase, beta subunit (COG0055; EC 7.1.2.2): MM221_RS06895 (WP_255238161.1, 470 aa)
- AtpG, FoF1-type ATP synthase, gamma subunit (COG0224; EC 7.1.2.2): MM221_RS06900 (WP_255237466.1, 291 aa)
- AtpH, FoF1-type ATP synthase, delta subunit (COG0712; EC 7.1.2.2): MM221_RS06910 (WP_255237468.1, 184 aa)
- AtpC, FoF1-type ATP synthase, epsilon subunit (COG0355; EC 7.1.2.2): MM221_RS06890 (WP_255237465.1, 135 aa)
- AtpB, FoF1-type ATP synthase, membrane subunit a (COG0356; EC 7.1.2.2): MM221_RS06925 (WP_255237471.1, 247 aa)
- AtpF, FoF1-type ATP synthase, membrane subunit b or b' (COG0711; EC 7.1.2.2): MM221_RS06915 (WP_255237469.1, 165 aa)
- AtpE, FoF1-type ATP synthase, membrane subunit c/Archaeal/vacuolar-type H+-ATPase, subunit K (COG0636; EC 7.1.2.2): MM221_RS06920 (WP_255237470.1, 73 aa)
Not found in this genome: AtpI (COG3312), AtpZ (COG5336), Atp1 (COG5756), AtpR (COG5757)

Pathway or system: FoF1-type ATP synthase.
